Organism: Mus musculus (translated from human by orthology)

Regulation collected from pathway and interaction resources:
1. Signalling regulators without a cited paper, each acts on [this gene product]: Atm [SPIKE]
2. Signalling regulators without a cited paper, each inhibits [this gene product]: Ppp1ca, Ppp1cb, Ppp1cc, Ppp1r3a, Ppp1r3b, Ppp1r3c, Ppp1r3d [Wang]

Target: Calm5
Identifier: A0A087WNL0